A KEGG organism pathway
Organism: Celeribacter ethanolicus (Prokaryotes > Bacteria > Alphaproteobacteria > Celeribacter)
Derived from the reference map by orthology, which does not show that the pathway is active here.

## Reaction sequence 1 (genes listed for only part of it)
Step 1: Malonyl-[acyl-carrier protein] => Malonyl-[acp] methyl ester. Reaction R09543. No gene is listed for this step.
Step 2: Malonyl-[acp] methyl ester => 3-Ketoglutaryl-[acp] methyl ester. Malonyl-[acp] methyl ester + Malonyl-[acyl-carrier protein] <=> 3-Ketoglutaryl-[acp] methyl ester + CO2 + Acyl-carrier protein (R10115, EC 2.3.1.179, 2.3.1.41). Catalysed by 3-oxoacyl-[acyl-carrier-protein] synthase I: CEW89_16760; 3-oxoacyl-[acyl-carrier-protein] synthase II: fabF (CEW89_06440).
Step 3: 3-Ketoglutaryl-[acp] methyl ester => 3-Hydroxyglutaryl-[acp] methyl ester. 3-Ketoglutaryl-[acp] methyl ester + NADPH + H+ <=> 3-Hydroxyglutaryl-[acp] methyl ester + NADP+ (R10116, EC 1.1.1.100). Catalysed by 3-oxoacyl-[acyl-carrier protein] reductase: CEW89_04580, CEW89_05595, CEW89_05940, CEW89_06455, CEW89_07395.
Step 4: 3-Hydroxyglutaryl-[acp] methyl ester => Enoylglutaryl-[acp] methyl ester. 3-Hydroxyglutaryl-[acp] methyl ester <=> Enoylglutaryl-[acp] methyl ester + H2O (R10117, EC 4.2.1.59). Catalysed by 3-hydroxyacyl-[acyl-carrier-protein] dehydratase: fabZ (CEW89_03840).
Step 5: Enoylglutaryl-[acp] methyl ester => Glutaryl-[acp] methyl ester. Enoylglutaryl-[acp] methyl ester + NADPH + H+ <=> Glutaryl-[acp] methyl ester + NADP+ (R10118, EC 1.3.1.10). Catalysed by enoyl-[acyl-carrier protein] reductase I: CEW89_01230, CEW89_16750.
Step 6: Glutaryl-[acp] methyl ester => 3-Ketopimeloyl-[acp] methyl ester. Glutaryl-[acp] methyl ester + Malonyl-[acyl-carrier protein] <=> 3-Ketopimeloyl-[acp] methyl ester + CO2 + Acyl-carrier protein (R10119, EC 2.3.1.179, 2.3.1.41). Catalysed by 3-oxoacyl-[acyl-carrier-protein] synthase I: CEW89_16760; 3-oxoacyl-[acyl-carrier-protein] synthase II: fabF.
Step 7: 3-Ketopimeloyl-[acp] methyl ester => 3-Hydroxypimeloyl-[acp] methyl ester. 3-Ketopimeloyl-[acp] methyl ester + NADPH + H+ <=> 3-Hydroxypimeloyl-[acp] methyl ester + NADP+ (R10120, EC 1.1.1.100). Catalysed by 3-oxoacyl-[acyl-carrier protein] reductase: CEW89_04580, CEW89_05595, CEW89_05940, CEW89_06455, CEW89_07395.
Step 8: 3-Hydroxypimeloyl-[acp] methyl ester => Enoylpimeloyl-[acp] methyl ester. 3-Hydroxypimeloyl-[acp] methyl ester <=> Enoylpimeloyl-[acp] methyl ester + H2O (R10121, EC 4.2.1.59). Catalysed by 3-hydroxyacyl-[acyl-carrier-protein] dehydratase: fabZ.
Step 9: Enoylpimeloyl-[acp] methyl ester => Pimeloyl-[acyl-carrier protein] methyl ester. Enoylpimeloyl-[acp] methyl ester + NADPH + H+ <=> Pimeloyl-[acyl-carrier protein] methyl ester + NADP+ (R10122, EC 1.3.1.10). Catalysed by enoyl-[acyl-carrier protein] reductase I: CEW89_01230, CEW89_16750.
Step 10: Pimeloyl-[acyl-carrier protein] methyl ester => Pimeloyl-[acyl-carrier protein]. Reaction R09725. No gene is listed for this step.

## Further reactions
  Dethiobiotin => Biotin. Dethiobiotin + Sulfur donor + 2 S-Adenosyl-L-methionine + 2 e- + 2 H+ <=> Biotin + 2 L-Methionine + 2 5'-Deoxyadenosine (R01078, EC 2.8.1.6). Catalysed by biotin synthase: bioB (CEW89_02530).
  Biotin => Biotinyl-5'-AMP. ATP + Biotin <=> Diphosphate + Biotinyl-5'-AMP (R01074, EC 6.3.4.15). Catalysed by BirA family transcriptional regulator, biotin operon repressor / biotin---[acetyl-CoA-carboxylase] ligase: CEW89_07430.
  Biotinyl-5'-AMP => Holo-[carboxylase]. Biotinyl-5'-AMP + Apo-[carboxylase] <=> AMP + Holo-[carboxylase] (R05145, EC 6.3.4.15). Catalysed by BirA family transcriptional regulator, biotin operon repressor / biotin---[acetyl-CoA-carboxylase] ligase: CEW89_07430.

Name of this pathway: Biotin metabolism - Celeribacter ethanolicus
KEGG pathway ceh00780
Class: Metabolism > Metabolism of cofactors and vitamins
